Organism: Lacticaseibacillus pantheris DSM 15945 = JCM 12539 = NBRC 106106. Proteins placed by automatic annotation (unreviewed entries).

Sub-pathway: sn-glycerol 3-phosphate from glycerol
Step 1 of 1: glycerol kinase (EC 2.7.1.30). Genes: glpK (FC50_GL000034, A0A0R1U128)
  glycerol + ATP = sn-glycerol 3-phosphate + ADP + H(+) [RHEA:21644]

Pathway: glycerol degradation via glycerol kinase pathway (polyol metabolism) in Lacticaseibacillus pantheris DSM 15945 = JCM 12539 = NBRC 106106.
